Organism: Coptotermes formosanus. Proteins placed by automatic annotation (unreviewed entries).

Sub-pathway: D-ribose 5-phosphate from D-ribulose 5-phosphate (non-oxidative stage)
Step 1 of 1: ribose-5-phosphate isomerase (EC 5.3.1.6). Genes: Cfor_08327 (A0A6L2Q4N8)
  aldehydo-D-ribose 5-phosphate = D-ribulose 5-phosphate [RHEA:14657]

Sub-pathway: D-glyceraldehyde 3-phosphate and beta-D-fructose 6-phosphate from D-ribose 5-phosphate and D-xylulose 5-phosphate (non-oxidative stage)
Step 2 of 3: transaldolase (EC 2.2.1.2). Genes: Cfor_06599 (A0A6L2PL56)
  D-sedoheptulose 7-phosphate + D-glyceraldehyde 3-phosphate = D-erythrose 4-phosphate + beta-D-fructose 6-phosphate [RHEA:17053]

Sub-pathway: D-ribulose 5-phosphate from D-glucose 6-phosphate (oxidative stage)
Step 1 of 3: glucose-6-phosphate dehydrogenase (NADP(+)) (EC 1.1.1.49); glucose-6-phosphate dehydrogenase [NAD(P)(+)] (EC 1.1.1.363). Genes: Cfor_01684 (A0A6L2Q1N9)
  D-glucose 6-phosphate + NADP(+) = 6-phospho-D-glucono-1,5-lactone + NADPH + H(+) [RHEA:15841]
Step 2 of 3: 6-phosphogluconolactonase (EC 3.1.1.31). Genes: Cfor_01579 (A0A6L2Q8T8)
  6-phospho-D-glucono-1,5-lactone + H2O = 6-phospho-D-gluconate + H(+) [RHEA:12556]
Step 3 of 3: phosphogluconate dehydrogenase (NADP(+)-dependent, decarboxylating) (EC 1.1.1.44). Genes: Cfor_05657 (A0A6L2P8Q5)
  6-phospho-D-gluconate + NADP(+) = D-ribulose 5-phosphate + CO2 + NADPH [RHEA:10116]

Not placed at a step:
Other members. Genes: R4UWZ6

Pathway: pentose phosphate pathway (carbohydrate degradation) in Coptotermes formosanus.
